Glycerophospholipid metabolism in Actinopolyspora saharensis

Class: Membrane lipid metabolism. Proteins placed by automatic annotation (unreviewed entries).

Member: glycerol-3-phosphate dehydrogenase [NAD(P)(+)] (EC 1.1.1.94); glycerol-3-phosphate dehydrogenase (NAD(+)) (EC 1.1.1.8). Genes: gpsA (SAMN04489718_1903, A0A1H1D5A1)
  sn-glycerol 3-phosphate + NAD(+) = dihydroxyacetone phosphate + NADH + H(+) [RHEA:11092]
  sn-glycerol 3-phosphate + NADP(+) = dihydroxyacetone phosphate + NADPH + H(+) [RHEA:11096]
